Nitrate reduction (assimilation) in Thiocapsa marina 5811

Class: Nitrogen metabolism. Proteins placed by automatic annotation (unreviewed entries).

Other members. Genes: ThimaDRAFT_4417 (F9UHL4)
